A KEGG organism pathway
Organism: Achromobacter mucicolens (Prokaryotes > Bacteria > Betaproteobacteria > Achromobacter)
Derived from the reference map by orthology, which does not show that the pathway is active here.
Only part of this genome's gene assignments is listed here.

Genes
- flgA (PE062_07450): flagellar basal body P-ring formation protein FlgA [K02386]
- flgB (PE062_07455): flagellar basal-body rod protein FlgB [K02387]
- flgC (PE062_07460): flagellar basal-body rod protein FlgC [K02388]
- PE062_07470: flagellar hook-basal body complex protein [K02390]
- flgG (PE062_07480): flagellar basal-body rod protein FlgG [K02392]
- flgJ (PE062_07495): peptidoglycan hydrolase FlgJ [K02395]
- flgK (PE062_07500): flagellar hook-associated protein 1 [K02396]
- flgL (PE062_07505): flagellar hook-associated protein 3 FlgL [K02397]
- flgM (PE062_07445): negative regulator of flagellin synthesis FlgM [K02398]
- flhA (PE062_07430): flagellar biosynthesis protein FlhA [K02400]
- flhB (PE062_07425): flagellar biosynthesis protein FlhB [K02401]
- flhC (PE062_07365): flagellar transcriptional regulator FlhC [K02402]
- flhD (PE062_07360): flagellar transcriptional regulator FlhD [K02403]
- PE062_07345: flagellin [K02406]
- fliD (PE062_07630): flagellar hook-associated protein 2 [K02407]
- fliE (PE062_07600): flagellar hook-basal body complex protein FliE [K02408]
- fliF (PE062_07595): flagellar M-ring protein FliF [K02409]
- fliG (PE062_07590): flagellar motor switch protein FliG [K02410]
- fliH (PE062_07585): flagellar assembly protein FliH [K02411]
- fliI (PE062_07580): flagellum-specific ATP synthase [K02412; EC 7.4.2.8]
- fliJ (PE062_07575): flagellar protein FliJ [K02413]
- fliL (PE062_07565): flagellar protein FliL [K02415]
- fliM (PE062_07560): flagellar motor switch protein FliM [K02416]
- fliN (PE062_07555): flagellar motor switch protein FliN [K02417]
- fliO (PE062_07550): flagellar protein FliO/FliZ [K02418]
- fliP (PE062_07545): flagellar biosynthesis protein FliP [K02419]
- fliQ (PE062_07540): flagellar biosynthesis protein FliQ [K02420]
- fliR (PE062_07535): flagellar biosynthesis protein FliR [K02421]
- fliS (PE062_07625): flagellar secretion chaperone FliS [K02422]
- PE062_07620: flagellar protein FliT [K02423]
- PE062_17695: amino acid ABC transporter substrate-binding protein [K02424]
- motA (PE062_07370): flagellar motor stator protein MotA [K02556]
- PE062_08320: MotA/TolQ/ExbB proton channel family protein [K02556]
- motB (PE062_07375): flagellar motor protein MotB [K02557]
- PE062_08315: OmpA family protein [K02557]
- rpoD (PE062_05560): RNA polymerase primary sigma factor [K03086]

The pathway described above: Flagellar assembly - Achromobacter mucicolens
KEGG pathway amui02040
Class: Cellular Processes > Cell motility
